# Cysteine and methionine metabolism - Adhaeribacter swui
KEGG pathway aswu00270
Organism: Adhaeribacter swui (Prokaryotes > Bacteria > Bacteroidota > Adhaeribacter)
Projected from a reference pathway through KEGG orthologs, so not all of it need apply to this organism.
Class: Metabolism > Amino acid metabolism

Cysteine and methionine are sulfur-containing amino acids. Cysteine is synthesized from serine through different pathways in different organism groups. In bacteria and plants, cysteine is converted from serine (via acetylserine) by transfer of hydrogen sulfide. In animals, methionine-derived homocysteine is used as sulfur source and its condensation product with serine (cystathionine) is converted to cysteine. Cysteine is metabolized to pyruvate in multiple routes. Methionine is an essential amino acid, which animals cannot synthesize. In bacteria and plants, methionine is synthesized from aspartate. S-Adenosylmethionine (SAM), synthesized from methionine and ATP, is a methyl group donor in many important transfer reactions including DNA methylation for regulation of gene expression. SAM may also be used to regenerate methionine in the methionine salvage pathway.

## Cysteine biosynthesis, homocysteine + serine => cysteine (module M00338, complete in this genome)
(1) L-Serine + L-Homocysteine => L-Cystathionine. L-Serine + L-Homocysteine <=> L-Cystathionine + H2O (R01290, EC 4.2.1.22). Catalysed by cystathionine beta-synthase: HUW51_23780.
(2) L-Cystathionine <=> L-Cysteine. L-Cystathionine + H2O <=> L-Cysteine + Ammonia + 2-Oxobutanoate (R01001, EC 4.4.1.1). Catalysed by cystathionine gamma-lyase: HUW51_10310.

## Methionine biosynthesis, aspartate => homoserine => methionine (module M00017, partly present)
(1) L-Aspartate => 4-Phospho-L-aspartate. ATP + L-Aspartate <=> ADP + 4-Phospho-L-aspartate (R00480, EC 2.7.2.4). Catalysed by aspartate kinase: HUW51_08325, HUW51_20095, HUW51_23970; bifunctional aspartokinase / homoserine dehydrogenase 1: thrA (HUW51_07100).
(2) 4-Phospho-L-aspartate => L-Aspartate 4-semialdehyde. L-Aspartate 4-semialdehyde + Orthophosphate + NADP+ <=> 4-Phospho-L-aspartate + NADPH + H+ (R02291, EC 1.2.1.11). Catalysed by aspartate-semialdehyde dehydrogenase: HUW51_02735.
(3) L-Aspartate 4-semialdehyde <=> L-Homoserine. L-Homoserine + NAD+ <=> L-Aspartate 4-semialdehyde + NADH + H+ (R01773, EC 1.1.1.3). Catalysed by homoserine dehydrogenase: HUW51_09500; bifunctional aspartokinase / homoserine dehydrogenase 1: thrA. Alternatively: L-Homoserine + NADP+ <=> L-Aspartate 4-semialdehyde + NADPH + H+ (R01775, EC 1.1.1.3). Catalysed by homoserine dehydrogenase: HUW51_09500; bifunctional aspartokinase / homoserine dehydrogenase 1: thrA.
(4) L-Homoserine <=> O-Succinyl-L-homoserine. Succinyl-CoA + L-Homoserine <=> CoA + O-Succinyl-L-homoserine (R01777, EC 2.3.1.46). Catalysed by homoserine O-acetyltransferase/O-succinyltransferase: metX (HUW51_09505).
(5) O-Succinyl-L-homoserine => L-Cystathionine. Reaction R03260. No gene is listed for this step.
(6) From the product of step 3: L-Homoserine => O-Phospho-L-homoserine. ATP + L-Homoserine <=> ADP + O-Phospho-L-homoserine (R01771, EC 2.7.1.39). Catalysed by homoserine kinase: HUW51_07105.
(7) O-Phospho-L-homoserine => L-Cystathionine. Reaction R13363. No gene is listed for this step.
(8) L-Cystathionine => L-Homocysteine. Reaction R01286. No gene is listed for this step.
(9) L-Homocysteine => L-Methionine. 5-Methyltetrahydrofolate + L-Homocysteine <=> Tetrahydrofolate + L-Methionine (R00946, EC 2.1.1.13). Catalysed by 5-methyltetrahydrofolate--homocysteine methyltransferase: metH (HUW51_09680). Alternatively: 5-Methyltetrahydropteroyltri-L-glutamate + L-Homocysteine <=> Tetrahydropteroyltri-L-glutamate + L-Methionine (R04405, EC 2.1.1.14). Catalysed by 5-methyltetrahydropteroyltriglutamate--homocysteine methyltransferase: metE (HUW51_02525).

## Methionine degradation (module M00035, partly present)
(1) L-Methionine => S-Adenosyl-L-methionine. Orthophosphate + Diphosphate + S-Adenosyl-L-methionine <=> ATP + L-Methionine + H2O (R00177, EC 2.5.1.6). Catalysed by S-adenosylmethionine synthetase: HUW51_10595.
(2) S-Adenosyl-L-methionine => S-Adenosyl-L-homocysteine. Reaction R04858. No gene is listed for this step.
(3) S-Adenosyl-L-homocysteine => L-Homocysteine. S-Adenosyl-L-homocysteine + H2O <=> Adenosine + L-Homocysteine (R00192, EC 3.13.2.1). Catalysed by adenosylhomocysteinase: HUW51_03565.
(4) L-Serine + L-Homocysteine => L-Cystathionine. Reaction R01290 (HUW51_23780), as in step 1 of module M00338.

## Further reactions
Methanethiol => L-Methionine. O-Acetyl-L-homoserine + Methanethiol <=> L-Methionine + Acetate (R00651, EC 2.5.1.49). Catalysed by O-acetylhomoserine (thiol)-lyase: HUW51_09510.
L-Homoserine => O-Acetyl-L-homoserine. Acetyl-CoA + L-Homoserine <=> CoA + O-Acetyl-L-homoserine (R01776, EC 2.3.1.31). Catalysed by homoserine O-acetyltransferase/O-succinyltransferase: metX.
O-Acetyl-L-homoserine => L-Homocysteine. O-Acetyl-L-homoserine + Hydrogen sulfide <=> L-Homocysteine + Acetate (R01287, EC 2.5.1.49). Catalysed by O-acetylhomoserine (thiol)-lyase: HUW51_09510.
O-Acetyl-L-homoserine => L-Homocysteine. O-Acetyl-L-homoserine + Thiosulfate + Thioredoxin + H+ <=> L-Homocysteine + Sulfite + Thioredoxin disulfide + Acetate (R02026). Catalysed by O-acetylhomoserine (thiol)-lyase: HUW51_09510.
2-Oxobutanoate <=> (S)-2-Aminobutanoate. (S)-2-Aminobutanoate + 2-Oxoglutarate <=> 2-Oxobutanoate + L-Glutamate (R10991, EC 2.6.1.42). Catalysed by branched-chain amino acid aminotransferase: HUW51_07670, HUW51_13505, HUW51_20270.
O-Succinyl-L-homoserine => L-Homocysteine. O-Succinyl-L-homoserine + Hydrogen sulfide <=> L-Homocysteine + Succinate (R01288, EC 2.5.1.-). Catalysed by O-succinylhomoserine sulfhydrylase: HUW51_08580.
L-Cysteine <=> Pyruvate. L-Cysteine + H2O <=> Hydrogen sulfide + Pyruvate + Ammonia (R00782, EC 4.4.1.1). Catalysed by cystathionine gamma-lyase: HUW51_10310.
3-Sulfino-L-alanine => 3-Sulfinylpyruvate. 3-Sulfino-L-alanine + 2-Oxoglutarate <=> 3-Sulfinylpyruvate + L-Glutamate (R02619, EC 2.6.1.1). Catalysed by aspartate aminotransferase: HUW51_03935, HUW51_18205.
Mercaptopyruvate => Pyruvate. Mercaptopyruvate + Thioredoxin <=> Hydrogen sulfide + Pyruvate + Thioredoxin disulfide (R03105, EC 2.8.1.2). Catalysed by thiosulfate/3-mercaptopyruvate sulfurtransferase: HUW51_16455.
L-Cysteine <=> Mercaptopyruvate. L-Cysteine + 2-Oxoglutarate <=> Mercaptopyruvate + Glutamate (R00896, EC 2.6.1.1). Catalysed by aspartate aminotransferase: HUW51_03935, HUW51_18205.
L-Cysteate <=> 3-Sulfopyruvate. L-Cysteate + 2-Oxoglutarate <=> 3-Sulfopyruvate + L-Glutamate (R02433, EC 2.6.1.1). Catalysed by aspartate aminotransferase: HUW51_03935, HUW51_18205.
L-Cystine => Thiocysteine. L-Cystine + H2O <=> Pyruvate + Ammonia + Thiocysteine (R02408, EC 4.4.1.1). Catalysed by cystathionine gamma-lyase: HUW51_10310.
L-Serine => Dehydroalanine. L-Serine <=> Dehydroalanine + H2O (R00590, EC 4.3.1.17). Catalysed by L-serine dehydratase: sdaAA (HUW51_01540), sdaAB (HUW51_21330).
3-Phosphonooxypyruvate <=> 3-Phospho-D-glycerate. 3-Phospho-D-glycerate + NAD+ <=> 3-Phosphonooxypyruvate + NADH + H+ (R01513, EC 1.1.1.95). Catalysed by D-3-phosphoglycerate dehydrogenase / 2-oxoglutarate reductase: HUW51_05865, serA (HUW51_14315), HUW51_20730.
O-Acetyl-L-serine => S-Sulfo-L-cysteine. O-Acetyl-L-serine + Thiosulfate <=> S-Sulfo-L-cysteine + Acetate (R03132, EC 2.5.1.144). Catalysed by S-sulfo-L-cysteine synthase (O-acetyl-L-serine-dependent): HUW51_14385.
L-Methionine S-oxide => L-Methionine. L-Methionine + Thioredoxin disulfide + H2O <=> L-Methionine S-oxide + Thioredoxin (R02025, EC 1.8.4.14). Catalysed by L-methionine (R)-S-oxide reductase: HUW51_22765.
(2R)-3-Sulfolactate <=> 3-Sulfopyruvate. (2R)-3-Sulfolactate + NAD+ <=> 3-Sulfopyruvate + NADH + H+ (R07136, EC 1.1.1.37). Catalysed by malate dehydrogenase: mdh (HUW51_06375).

## Compounds on the reference map, across all species
S-Adenosyl-L-methionine; S-Adenosyl-L-homocysteine; Pyruvate; L-Alanine; L-Aspartate; Glutathione; Sulfate; L-Serine; L-Methionine; Sulfite; L-Cysteine; 2-Oxobutanoate; L-Homocysteine; 5'-Methylthioadenosine; 3-Phospho-D-glycerate; L-Homoserine; Hydrogen sulfide; Methanethiol; L-Aspartate 4-semialdehyde; L-Cystine; L-Cysteate; 3-Sulfino-L-alanine; D-Cysteine; Mercaptopyruvate; O-Acetyl-L-serine; O-Phospho-L-serine; O-Acetyl-L-homoserine; O-Phospho-L-homoserine; O-Succinyl-L-homoserine; S-Adenosylmethioninamine; 4-Methylthio-2-oxobutanoic acid; 1-Aminocyclopropane-1-carboxylate; L-Homocystine; Thiocysteine; Dehydroalanine; L-Cystathionine; (S)-2-Aminobutanoate; L-Methionine S-oxide; 4-Phospho-L-aspartate; 5-Methylthio-D-ribose; N-Formylmethionine; 3-Phosphonooxypyruvate; S-Inosyl-L-homocysteine; S-Ribosyl-L-homocysteine; S-Methyl-5-thio-D-ribose 1-phosphate; S-Methyl-5-thio-D-ribulose 1-phosphate; Nicotianamine; Aminoacyl-L-methionine; S-Glutathionyl-L-cysteine; 3-Sulfinylpyruvate; 3-Sulfopyruvate; 3-Mercaptolactate; S-Sulfo-L-cysteine; Ethylene; 3-(Methylthio)propanoate; Sulfur dioxide; 1-Deoxy-D-xylulose 5-phosphate; HSO3-; (S)-3-Sulfolactate; (2R)-3-Sulfolactate; 1,2-Dihydroxy-5-(methylthio)pent-1-en-3-one; 2,3-Diketo-5-methylthiopentyl-1-phosphate; 2-Hydroxy-3-keto-5-methylthiopentenyl-1-phosphate; N-Acyl-L-homoserine lactone; 5'-S-Methyl-5'-thioinosine; gamma-L-Glutamyl-L-2-aminobutyrate; Ophthalmate; S-Methyl-1-thio-D-xylulose 5-phosphate

## Modules complete in this genome
Cysteine biosynthesis, homocysteine + serine => cysteine (M00338)

## Related pathways
Glycolysis / Gluconeogenesis; Alanine, aspartate and glutamate metabolism; Glycine, serine and threonine metabolism; Valine, leucine and isoleucine biosynthesis; Taurine and hypotaurine metabolism; Glutathione metabolism; Pyruvate metabolism; Propanoate metabolism; Pantothenate and CoA biosynthesis; Terpenoid backbone biosynthesis; Sulfur metabolism
